Cell cycle organisation > cell cycle control > cyclin-dependent regulation > cyclin activities > cyclin (CYCJ)
Acer truncatum, MapMan bin assignment (PLAZA 5.0)

Identifier: 13.1.1.1.6
Parent bin: Cell cycle organisation > cell cycle control > cyclin-dependent regulation > cyclin activities

Genes assigned to this bin (2):
- Atru.BG.295.p
- Atru.chr11.1007
